EMBL GEMs Leisingera methylohalidivorans DSM 14336 DSM 14336 MB2: Purine and Pyrimidine Biosynthesis
Organism: Leisingera methylohalidivorans DSM 14336 DSM 14336 MB2
20 reactions and 21 genes.
The model file names no subsystems; reactions are grouped by the subsystem or pathway that their identifiers have in BiGG, VMH, KEGG or MetaCyc, so a group may be only a fragment of its pathway.

reaction | equation | compartment | EC | gene rule | PMID
ADSS: Adenylosuccinate synthase | L-Aspartate + GTP + IMP → N6-(1,2-Dicarboxyethyl)-AMP + GDP + 2 H+ + Phosphate | cytosol | 6.3.4.4 | WP_024089392.1 | -
ADSL1r: Adenylsuccinate lyase | N6-(1,2-Dicarboxyethyl)-AMP ⇌ AMP + Fumarate | cytosol | 4.3.2.2 | WP_024089876.1 | -
ADSL2r: Adenylosuccinate lyase | (S)-2-[5-Amino-1-(5-phospho-D-ribosyl)imidazole-4-carboxamido]succinate ⇌ 5-Amino-1-(5-Phospho-D-ribosyl)imidazole-4-carboxamide + Fumarate | cytosol | 4.3.2.2 | WP_024089876.1 | -
AICART: Phosphoribosylaminoimidazolecarboxamide formyltransferase | 10-Formyltetrahydrofolate + 5-Amino-1-(5-Phospho-D-ribosyl)imidazole-4-carboxamide ⇌ 5-Formamido-1-(5-phospho-D-ribosyl)imidazole-4-carboxamide + 5,6,7,8-Tetrahydrofolate | cytosol | 2.1.2.3 | WP_024088357.1 | -
IMPC: IMP cyclohydrolase | H2O + IMP ⇌ 5-Formamido-1-(5-phospho-D-ribosyl)imidazole-4-carboxamide | cytosol | 3.5.4.10 | WP_024088357.1 | -
GARFT: Phosphoribosylglycinamide formyltransferase | 10-Formyltetrahydrofolate + N1-(5-Phospho-D-ribosyl)glycinamide ⇌ N2-Formyl-N1-(5-phospho-D-ribosyl)glycinamide + H+ + 5,6,7,8-Tetrahydrofolate | cytosol | 2.1.2.2 | WP_024090362.1 or WP_024090522.1 | -
PRFGS: Phosphoribosylformylglycinamidine synthase | ATP + N2-Formyl-N1-(5-phospho-D-ribosyl)glycinamide + L-Glutamine + H2O → ADP + 2-(Formamido)-N1-(5-phospho-D-ribosyl)acetamidine + L-Glutamate + H+ + Phosphate | cytosol | 6.3.5.3 | WP_024090059.1 | -
PRAIS: Phosphoribosylaminoimidazole synthase | ATP + 2-(Formamido)-N1-(5-phospho-D-ribosyl)acetamidine → ADP + 5-amino-1-(5-phospho-D-ribosyl)imidazole + 2 H+ + Phosphate | cytosol | 6.3.3.1 | WP_024090363.1 | -
ASPCT: Aspartate carbamoyltransferase | L-Aspartate + Carbamoyl phosphate → N-Carbamoyl-L-aspartate + H+ + Phosphate | cytosol | 2.1.3.2 | WP_024088907.1 | -
DHORTS: Dihydroorotase | (S)-Dihydroorotate + H2O ⇌ N-Carbamoyl-L-aspartate + H+ | cytosol | 3.5.2.3 | WP_024088904.1 or WP_024090592.1 | -
CTPS2: CTP synthase (glutamine) | ATP + L-Glutamine + H2O + UTP → ADP + CTP + L-Glutamate + 2 H+ + Phosphate | cytosol | 6.3.4.2 | WP_024089387.1 | -
DHORDi: Dihydoorotic acid dehydrogenase  irreversible | (S)-Dihydroorotate + O2 → Hydrogen peroxide + Orotate | cytosol | 1.3.99.11 | - | -
ORPT: Orotate phosphoribosyltransferase | Orotidine 5'-phosphate + Diphosphate ⇌ Orotate + 5-Phospho-alpha-D-ribose 1-diphosphate | cytosol | 2.4.2.10 | WP_024090595.1 | -
GLUPRT: Glutamine phosphoribosyldiphosphate amidotransferase | L-Glutamine + H2O + 5-Phospho-alpha-D-ribose 1-diphosphate → L-Glutamate + Diphosphate + 5-Phospho-beta-D-ribosylamine | cytosol | 2.4.2.14 | WP_024090608.1 | -
PRAGSr: Phosphoribosylglycinamide synthase | ATP + Glycine + 5-Phospho-beta-D-ribosylamine ⇌ ADP + N1-(5-Phospho-D-ribosyl)glycinamide + H+ + Phosphate | cytosol | 6.3.4.13 | WP_024089413.1 or WP_024090363.1 | -
IMPD: IMP dehydrogenase | H2O + IMP + NAD+ → H+ + NADH + Xanthosine 5'-phosphate | cytosol | 1.1.1.205 | WP_024089889.1 or WP_044008843.1 | -
GMPS: GMP synthase | ATP + Ammonium + Xanthosine 5'-phosphate → AMP + GMP + 2 H+ + Diphosphate | cytosol | 6.3.5.2 | WP_024089582.1 | -
GMPS2: GMP synthase | ATP + L-Glutamine + H2O + Xanthosine 5'-phosphate → AMP + L-Glutamate + GMP + 2 H+ + Diphosphate | cytosol | 6.3.5.2 | WP_024089023.1 or WP_024089582.1 or WP_024090250.1 | -
OMPDC: Orotidine-5'-phosphate decarboxylase | H+ + Orotidine 5'-phosphate → CO2 + UMP | cytosol | 4.1.1.23 | WP_024088404.1 | -
PRASCSi: Phosphoribosylaminoimidazolesuccinocarboxamide synthase | 5-amino-1-(5-phospho-D-ribosyl)imidazole-4-carboxylate + L-Aspartate + ATP → (S)-2-[5-Amino-1-(5-phospho-D-ribosyl)imidazole-4-carboxamido]succinate + ADP + H+ + Phosphate | cytosol | 6.3.2.6 | WP_024090350.1 | -